Protein modification > phosphorylation > TKL protein kinase superfamily > URK kinase families > protein kinase (URK-2)
Vanilla planifolia, MapMan bin assignment (PLAZA 5.0)

Identifier: 18.4.1.29.2
Parent bin: Protein modification > phosphorylation > TKL protein kinase superfamily > URK kinase families

Genes assigned to this bin (1):
- HPP92_019151
